Pathway: Polyketide sugar unit biosynthesis - Streptomyces davaonensis
KEGG pathway sdv00523
Organism: Streptomyces davaonensis (Prokaryotes > Bacteria > Actinomycetota > Streptomyces)
Projected from a reference pathway through KEGG orthologs, so not all of it need apply to this organism.
Class: Metabolism > Metabolism of terpenoids and polyketides

[dTDP-L-Rha biosynthesis, Glc-1P => dTDP-L-Rha (module M00793, complete in this genome)]
1) D-Glucose 1-phosphate => dTDP-glucose. dTTP + D-Glucose 1-phosphate <=> Diphosphate + dTDP-glucose (R02328, EC 2.7.7.24). Catalysed by glucose-1-phosphate thymidylyltransferase: strD3 (BN159_2354), strD1 (BN159_1025), acbA (BN159_2503).
2) dTDP-glucose => dTDP-4-oxo-6-deoxy-D-glucose. dTDP-glucose <=> dTDP-4-oxo-6-deoxy-D-glucose + H2O (R06513, EC 4.2.1.46). Catalysed by dTDP-glucose 4,6-dehydratase: strE3 (BN159_2353), strE1 (BN159_1024), BN159_0692, acbB (BN159_2502).
3) dTDP-4-oxo-6-deoxy-D-glucose <=> dTDP-4-dehydro-beta-L-rhamnose (R06514, EC 5.1.3.13). Catalysed by dTDP-4-dehydrorhamnose 3,5-epimerase: rmlC (BN159_2504), strM (BN159_1019).
4) dTDP-4-dehydro-beta-L-rhamnose => dTDP-L-rhamnose. dTDP-L-rhamnose + NADP+ <=> dTDP-4-dehydro-beta-L-rhamnose + NADPH + H+ (R02777, EC 1.1.1.133). Catalysed by dTDP-4-dehydrorhamnose reductase: strL (BN159_1023).

[dTDP-L-olivose biosynthesis (module M00801, partly present)]
1) dTDP-4-oxo-6-deoxy-D-glucose => dTDP-3,4-dioxo-2,6-dideoxy-D-glucose. dTDP-4-oxo-6-deoxy-D-glucose <=> dTDP-3,4-dioxo-2,6-dideoxy-D-glucose + H2O (R05518, EC 4.2.1.159). Catalysed by dTDP-4-dehydro-6-deoxy-alpha-D-glucopyranose 2,3-dehydratase: BN159_2519.
2) dTDP-3,4-dioxo-2,6-dideoxy-D-glucose => dTDP-4-oxo-2,6-dideoxy-D-glucose. dTDP-3,4-dioxo-2,6-dideoxy-D-glucose + NADPH + H+ <=> dTDP-4-oxo-2,6-dideoxy-D-glucose + NADP+ (R05526, EC 1.1.1.384). Catalysed by dTDP-3,4-didehydro-2,6-dideoxy-alpha-D-glucose 3-reductase: BN159_2520.
3) dTDP-4-oxo-2,6-dideoxy-D-glucose => dTDP-4-oxo-2,6-dideoxy-L-mannose. Reaction R08597. No gene is listed for this step.
4) dTDP-4-oxo-2,6-dideoxy-L-mannose => dTDP-L-olivose. Reaction R06434. No gene is listed for this step.

[Further reactions]
- dTDP-6-deoxy-beta-L-talose <=> dTDP-L-rhamnose (R10279, EC 5.1.3.25). Catalysed by dTDP-L-rhamnose 4-epimerase: BN159_2304.

[Modules complete in this genome]
- dTDP-L-Rha biosynthesis, Glc-1P => dTDP-L-Rha (M00793)
